One subsystem of AGORA2 Paenibacillus daejeonensis DSM 15491, a genome-scale metabolic model of Paenibacillus daejeonensis DSM 15491, version 2.01: 3 reactions and 4 genes.
Reactions are grouped by the subsystem they have in other AGORA2 strains.

- phosphate + Sucrose <-> D-Fructose + D-Glucose 1-phosphate in the cytoplasm. Glucosyltransferase IV, reversible (EC 2.4.1.-), encoded by g.29647.CDS.3311 or g.29647.CDS.2674. MetaNetX MNXR79288.
- CTP + 3-Deoxy-D-manno-2-octulosonate -> CMP-3-deoxy-D-manno-octulosonate + Diphosphate in the cytoplasm. 3-deoxy-manno-octulosonate cytidylyltransferase (EC 2.7.7.38), encoded by g.29647.CDS.5541. MetaNetX MNXR69298.
- dTDP-4-dehydro-6-deoxy-L-mannose(2-) + H+ + NADPH <-> dTDP-L-rhamnose + NADP+ in the cytoplasm. dTDP-4-dehydrorhamnose reductase, reversible (EC 1.1.1.133), encoded by g.29647.CDS.2101 or g.29647.CDS.2101. MetaNetX MNXR69950.

Subsystem: Lipopolysaccharide biosynthesis